Organism: Lotus japonicus
Source: MapMan bin assignment (MapMan store resource 543)

Genes assigned to this bin (2):
- lotjagi1g1v0011600
- lotjagi4g1v0275200

MapMan bin: Carbohydrate metabolism > oligosaccharide metabolism > galactinol-sucrose galactosyltransferase
Identifier: 3.4.2
Parent bin: Carbohydrate metabolism > oligosaccharide metabolism
